Organism: Actinopolyspora xinjiangensis. Proteins placed by automatic annotation (unreviewed entries).

Member: purine-nucleoside phosphorylase (EC 2.4.2.1). Genes: SAMN04487905_101140 (A0A1H0NI40)
  a purine 2'-deoxy-D-ribonucleoside + phosphate = a purine nucleobase + 2-deoxy-alpha-D-ribose 1-phosphate [RHEA:36431]

Pathway: purine nucleoside salvage (purine metabolism) in Actinopolyspora xinjiangensis.
